# Macrococcus epidermidis Epi3002-OL

Carbohydrate-active enzymes of this genome, by CAZy family (locus or protein name [GenBank protein]).
Taxonomy ID: 1902580
Lineage: cellular organisms; Bacteria; Bacillati; Bacillota; Bacilli; Caryophanales; Staphylococcaceae; Macrococcus
Glycoside Hydrolases (GH) in 18 proteins; GlycosylTransferases (GT) in 20 proteins; Polysaccharide Lyases (PL) in 1 proteins; Carbohydrate Esterases (CE) in 2 proteins; Carbohydrate-Binding Modules (CBM) in 7 proteins

GH1 (1): KFV12_03150 [UTH16784.1]
GH3 (1): KFV12_08800 [UTH15414.1]
GH13 (4): KFV12_01555 [UTH16490.1]; KFV12_02920 [UTH16740.1]; KFV12_02580 [UTH16682.1]; KFV12_13075 (TreC) [UTH16164.1]
GH32 (1): KFV12_11450 [UTH15885.1]
GH73 (3): KFV12_09770 [UTH15599.1]; KFV12_04780 [UTH17087.1]; KFV12_03395 [UTH16829.1]
GHnc (4): KFV12_04500 [UTH17035.1]; KFV12_10995 [UTH15798.1]; KFV12_05685 [UTH17258.1]; KFV12_05690 [UTH17259.1]
GT2 (5): KFV12_00575 [UTH16311.1]; KFV12_05960 [UTH17308.1]; KFV12_04825 [UTH17095.1]; KFV12_06105 (PgaC) [UTH17473.1]; KFV12_04875 [UTH17105.1]
GT4 (5): KFV12_07545 (BshA) [UTH15180.1]; KFV12_12025 [UTH15984.1]; KFV12_04810 [UTH17093.1]; KFV12_04815 [UTH17094.1]; KFV12_04880 [UTH17106.1]
GT5 (1): KFV12_05470 [UTH17217.1]
GT28 (2): KFV12_07330 [UTH15141.1]; KFV12_04690 [UTH17070.1]
GT35 (1): KFV12_05475 [UTH17218.1]
GT51 (3): KFV12_07500 [UTH15171.1]; KFV12_09465 [UTH15543.1]; KFV12_10685 [UTH15738.1]
GT119 (2): KFV12_05180 [UTH17164.1]; KFV12_11615 [UTH15909.1]
GTnc (1): KFV12_04865 (fragment) [UTH17103.1]
PLnc (1): KFV12_04835 (fragment) [UTH17097.1]
CE4 (1): KFV12_06110 (IcaB) [UTH17333.1]
CE9 (1): KFV12_00665 (NagA) [UTH17408.1]
CBM48+GH13 (2): KFV12_05450 (PulA) [UTH17213.1]; KFV12_05455 (GlgB) [UTH17214.1]
CBM50 (1): KFV12_07775 [UTH15222.1]
CBM50+CBM50 (1): KFV12_03910 [UTH16925.1]
CBM50+CBM50+CBM50 (1): KFV12_12165 [UTH16008.1]
CBM50+CBM50+GHnc (1): KFV12_11660 [UTH15917.1]
CBM50+GHnc (1): KFV12_11655 [UTH15916.1]